EMBL GEMs Spongiibacter tropicus DSM 19543: genome-scale metabolic model of Spongiibacter tropicus DSM 19543
Built automatically with CarveMe from the RefSeq genome (Machado et al. 2018, PMID 30192979).

The model has 1538 reactions, 1148 metabolites and 787 genes. Metabolites by compartment: cytosol 825, periplasm 189, extracellular space 134.
The model file names no subsystems; reactions are grouped by the subsystem or pathway that their identifiers have in BiGG, VMH, KEGG or MetaCyc, so a group may be only a fragment of its pathway.

Subsystems (reactions, genes):
- Glycerophospholipid metabolism: 166, 19
- Exchange and demand reactions: 137, 0
- Cofactor and Prosthetic Group Biosynthesis: 134, 129
- Cell Envelope Biosynthesis: 111, 46
- Transport, Inner Membrane: 103, 22
- Nucleotide Salvage Pathway: 79, 49
- Transport, Outer Membrane Porin: 70, 6
- Alternate Carbon Metabolism: 54, 60
- Membrane Lipid Metabolism: 51, 40
- Transport: 49, 43
- Inorganic Ion Transport and Metabolism: 32, 29
- Arginine and proline metabolism: 30, 29
- Murein Recycling: 25, 18
- Transport, extracellular: 25, 16
- Purine and Pyrimidine Biosynthesis: 25, 24
- Valine, leucine, and isoleucine metabolism: 20, 17
- Reactions with no subsystem: 19, 17
- Tyrosine, Tryptophan, and Phenylalanine Metabolism: 19, 22
- Oxidative Phosphorylation: 19, 39
- Lipopolysaccharide Biosynthesis / Recycling: 19, 15
- Aromatic Compounds Degradation, Toluene Pathway: 18, 8
- Lysine metabolism: 16, 6
- Transport, Outer Membrane: 15, 17
- Cysteine Metabolism: 12, 16
- Methionine Metabolism: 12, 12
- Threonine and Lysine Metabolism: 12, 17
- Glycolysis / Gluconeogenesis: 12, 17
- Murein Biosynthesis: 12, 6
- Citric Acid Cycle: 11, 17
- Histidine metabolism: 11, 10
- Pentose phosphate pathway: 11, 10
- PHAs Metabolism: 10, 1
- Folate Metabolism: 10, 10
- Nitrogen metabolism: 10, 8
- Pyruvate metabolism: 8, 11
- Alanine and Aspartate Metabolism: 8, 10
- Glycine and Serine Metabolism: 7, 9
- Anaplerotic Reactions: 6, 7
- Lipids: 5, 3
- Aromatic Compound degradation: 5, 2
- 4 hydroxyphenylacetate catabolism: 5, 3
- Methylglyoxal Metabolism: 4, 4
- Fatty Acid Metabolism: 4, 2
- Valine, leucine and isoleucine degradation: 4, 3
- Fatty acid activation: 4, 5
- Glutamate metabolism: 4, 6
- NAD Metabolism: 4, 3
- Fatty Acid Degradation: 3, 7
- Propanoate metabolism: 3, 4
- Butanoate metabolism: 3, 4
- Nucleotides and nucleic acids: 3, 1
- Lysine biosynthesis: 3, 2
- TCA cycle: 3, 4
- Amino Acid Metabolism: 3, 4
- Carbohydrates and related molecules: 3, 1
- Other Amino Acid Metabolism: 3, 7
- Pyrimidine metabolism: 3, 2
- Folate biosynthesis: 3, 2
- Phosphate and sulfur: 3, 1
- Sulfur metabolism: 3, 3
- Central Metabolism: 3, 3
- Galactose metabolism: 3, 0
- Glycine, serine, alanine, and threonine metabolism: 3, 2
- Vitamins and Cofactor Biosynthesis: 2, 2
- Glycerolipid metabolism: 2, 2
- Redox Metabolism: 2, 2
- Alternate Carbon and Nitrogen source, Amines and Polyamines Metabolism: 2, 1
- Aromatic Compounds Degradation, B Ketoadipate pathway: 2, 0
- Transport, ABC system: 2, 5
- Putative Transporters: 2, 1
- Purine metabolism: 2, 1
- Riboflavin metabolism: 2, 3
- Energy Metabolism: 2, 1
- Membrane bioenergetics: 2, 2
- Amino acids and related molecules: 2, 2
- Glyoxylate and dicarboxylate metabolism: 2, 2
- Glutathione metabolism: 2, 3
- Tyrosine metabolism: 2, 2
- Biomass and maintenance functions: 2, 4
- Gluconeogenesis: 2, 2
- Respiration: 2, 2
- Benzoate degradation: 1, 3
- Aminosugars metabolism: 1, 0
- Thiamine metabolism: 1, 0
- Phenylalanine, tyrosine and tryptophan biosynthesis: 1, 2
- Cellulose Metabolism: 1, 0
- Phenylacetyl-CoA pathway: 1, 4
- Fructose and mannose metabolism: 1, 0
- Wood Ljungadhl Pathway: 1, 1
- Photosynthesis: 1, 0
- Membrane Metabolism: 1, 0
- Calvin cycle/Pentose phosphate pathway: 1, 1
- Terpenoid backbone biosynthesis: 1, 2
- Channel-type facilitator: 1, 2
- Nucleotide Metabolism: 1, 1
- Polyprenyl Metabolism: 1, 1
- Other: 1, 0
- Nitrite metabolism: 1, 1
- Aromatic Acid Breakdown: 1, 2
- Phenylalanine metabolism: 1, 6
- Alternate Carbon source: 1, 0
- Nucleotides: 1, 1
- Glycine, serine and threonine metabolism: 1, 1
- Alanine, aspartate and glutamate metabolism: 1, 1
- Oxidoreduction of electron transfer metabolites: 1, 1
- Cofactor and Prosthetic Group Metabolism: 1, 3
- Tryptophan metabolism: 1, 2
- UREA CYCLE: 1, 3

Biomass reaction Biomass reaction: 0.000215957 10-Formyltetrahydrofolate + 0.497466 L-Alanine + 0.000215957 S-Adenosyl-L-methionine + 0.286451 L-Arginine + 0.233442 L-Asparagine + 0.233442 L-Aspartate + 52.4155 ATP + 0.00504062 Calcium + 0.00504062 Chloride + 0.000557809 Coenzyme A + 9.68419e-05 Co2+ + 0.129292 CTP + 0.000686609 Cu2+ + 0.0886878 L-Cysteine + 0.0253397 DATP + 0.0261638 DCTP + 0.0261638 DGTP + 0.0253397 DTTP + 0.000215957 Flavin adenine dinucleotide oxidized + 0.00650293 Fe2+ + 0.00756142 Fe3+ + 0.254849 L-Glutamine + 0.254849 L-Glutamate + 0.59329 Glycine + 0.208303 GTP + 47.0666 H2O + 0.0917461 L-Histidine + 0.281354 L-Isoleucine + 0.189029 Potassium + 0.436303 L-Leucine + 0.332324 L-Lysine + 0.148832 L-Methionine + 0.00840103 Magnesium + 0.000215957 5,10-Methylenetetrahydrofolate + 0.000669178 Mn2+ + 9.68419e-05 Menaquinol 8 + 0.00177318 Nicotinamide adenine dinucleotide + 0.000432883 Nicotinamide adenine dinucleotide phosphate + 0.179414 L-Phenylalanine + 0.214074 L-Proline + 0.000215957 Pyridoxal 5'-phosphate + 0.000215957 Riboflavin + 0.208977 L-Serine + 0.004201 Sulfate + 0.000215957 5,6,7,8-Tetrahydrofolate + 0.000215957 Thiamine diphosphate + 0.245675 L-Threonine + 0.0550478 L-Tryptophan + 0.133541 L-Tyrosine + 0.0968419 Undecaprenyl-diphospho-N-acetylmuramoyl-(N-acetylglucosamine)-L-ala-D-glu-meso-2,6-diaminopimeloyl-D-ala-D-ala + 0.139553 UTP + 0.409798 L-Valine + 0.000330231 Zinc => 52.2462 ADP + 52.2462 H+ + 52.242 Phosphate + 0.749462 Diphosphate